Lipid metabolism > lipid droplet-associated activities
Punica granatum, MapMan bin assignment (PLAZA 5.0)

Identifier: 5.9
Parent bin: Lipid metabolism
Child terms with annotated genes: Lipid metabolism > lipid droplet-associated activities > lipid droplet biogenesis factor (SEIPIN) (2); Lipid metabolism > lipid droplet-associated activities > lipid droplet structural protein (OLEOSIN/OLO) (6); Lipid metabolism > lipid droplet-associated activities > peroxygenase (CALEOSIN/CLO/PXG) (3); Lipid metabolism > lipid droplet-associated activities > dehydrogenase (STEROLEOSIN/SLO/HSD) (3); Lipid metabolism > lipid droplet-associated activities > associated factor (LDAP) (3); Lipid metabolism > lipid droplet-associated activities > associated factor (LDIP) (1); Lipid metabolism > lipid droplet-associated activities > associated factor (OBAP) (2)

Lipid metabolism > lipid droplet-associated activities > lipid droplet biogenesis factor (SEIPIN) (2):
PGR031G0337, PGR031G1225

Lipid metabolism > lipid droplet-associated activities > lipid droplet structural protein (OLEOSIN/OLO) (6):
PGR031G1826 PGR044G0588 PGR044G2217 PGR083G2122 PGR142G3461 PGR142G4011

Lipid metabolism > lipid droplet-associated activities > peroxygenase (CALEOSIN/CLO/PXG) (3):
PGR102G1847, PGR142G0370, PGR004G0215

Lipid metabolism > lipid droplet-associated activities > dehydrogenase (STEROLEOSIN/SLO/HSD) (3):
PGR031G1561 PGR083G2491 PGR042G3573

Lipid metabolism > lipid droplet-associated activities > associated factor (LDAP) (3):
- PGR044G2695
- PGR083G1598
- PGR119G0358

Lipid metabolism > lipid droplet-associated activities > associated factor (LDIP) (1):
PGR042G3611

Lipid metabolism > lipid droplet-associated activities > associated factor (OBAP) (2):
PGR042G1845 PGR101G0004
